Organism: Polystyrenella longa Pla110, genome GCF_007750395.1 (Planctomycetota); 12 of 16 orthologous groups of one pathway present.

- GltA, Citrate synthase (COG0372; EC 2.3.3.16): Pla110_RS01045 (WP_144992326.1, 380 aa), Pla110_RS13310 (WP_144996240.1, 389 aa)
  oxaloacetate + acetyl-CoA + H2O = citrate + CoA + H(+)
- AcnA, Aconitase A (COG1048; EC 4.2.1.3): Pla110_RS07815 (WP_144994876.1, 889 aa)
  citrate = D-threo-isocitrate
- Icd, Isocitrate dehydrogenase (COG0538; EC 1.1.1.42): Pla110_RS02865 (WP_144992978.1, 391 aa)
  D-threo-isocitrate + NADP(+) = 2-oxoglutarate + CO2 + NADPH
- LeuB, Isocitrate dehydrogenase (COG0473; EC 1.1.1.42): Pla110_RS02230 (WP_144992762.1, 354 aa)
  D-threo-isocitrate + NADP(+) = 2-oxoglutarate + CO2 + NADPH
- SucA, 2-oxoglutarate dehydrogenase complex, dehydrogenase (E1) component (COG0567; EC 1.2.4.2): Pla110_RS12905 (WP_144996163.1, 960 aa)
  N(6)-[(R)-lipoyl]-L-lysyl-[protein] + 2-oxoglutarate + H(+) = N(6)-[(R)-S(8)-succinyldihydrolipoyl]-L-lysyl-[protein] + CO2
- SucD, Succinyl-CoA synthetase, alpha subunit (COG0074; EC 6.2.1.5): Pla110_RS06920 (WP_144994566.1, 296 aa)
  succinate + ATP + CoA = succinyl-CoA + ADP + phosphate
- SucC, Succinyl-CoA synthetase, beta subunit (COG0045; EC 6.2.1.5): Pla110_RS06915 (WP_144994565.1, 395 aa)
  succinate + ATP + CoA = succinyl-CoA + ADP + phosphate
- SdhA, Succinate dehydrogenase, flavoprotein subunit (COG1053; EC 1.3.5.1): Pla110_RS08065 (WP_144994963.1, 643 aa), Pla110_RS20860 (WP_197440363.1, 528 aa)
  a quinone + succinate = fumarate + a quinol
- SdhB/FrdB, Succinate dehydrogenase, Fe-S protein subunit (COG0479; EC 1.3.5.1): Pla110_RS08060 (WP_144994961.1, 255 aa)
  a quinone + succinate = fumarate + a quinol
- FumC, Fumarase hydratase, class II (COG0114; EC 4.2.1.2): Pla110_RS04325 (WP_144993605.1, 474 aa)
  (S)-malate = fumarate + H2O
- Mdh, Malate dehydrogenase (COG0039; EC 1.1.1.37): Pla110_RS01860 (WP_144992641.1, 329 aa), Pla110_RS02815 (WP_144992960.1, 307 aa)
  (S)-malate + NAD(+) = oxaloacetate + NADH + H(+)
- AllD, Malate dehydrogenase (COG2055; EC 1.1.1.37): Pla110_RS05555 (WP_144994051.1, 348 aa), Pla110_RS13550 (WP_197440189.1, 352 aa)
  (S)-malate + NAD(+) = oxaloacetate + NADH + H(+)
Not found in this genome: AcnB (COG1049), IcdM (COG2838), TtdA (COG1951), FumA (COG1838)

Pathway or system: TCA cycle.
